One subsystem of EMBL GEMs Chryseobacterium formosense LMG 24722, a genome-scale metabolic model of Chryseobacterium formosense LMG 24722: 3 reactions and 1 gene.
The model file names no subsystems; reactions are grouped by the subsystem or pathway that their identifiers have in BiGG, VMH, KEGG or MetaCyc, so a group may be only a fragment of its pathway.

1. HPA permease
   H+ [periplasm] + 3 Hydroxyphenylacetic acid [periplasm] → H+ [cytosol] + 3 Hydroxyphenylacetic acid [cytosol]

2. HPA monooxygenase, EC 1.14.14.9
   H+ + Nicotinamide adenine dinucleotide - reduced + O2 + 3 Hydroxyphenylacetic acid → H2O + Nicotinamide adenine dinucleotide + 3-4-Dihydroxyphenylacetate  (cytosol)

3. Phenylacetic acid transport via outer membrane porin
   Phenylacetic acid [extracellular space] ⇌ Phenylacetic acid [periplasm]
   Genes: WP_034673459.1

Subsystem: Aromatic Acid Breakdown